Carbohydrate metabolism > nucleotide sugar biosynthesis > UDP-L-arabinose biosynthesis > salvage biosynthesis > L-arabinose kinase
Chara braunii, MapMan bin assignment (PLAZA 5.0)

Identifier: 3.13.7.2.1
Parent bin: Carbohydrate metabolism > nucleotide sugar biosynthesis > UDP-L-arabinose biosynthesis > salvage biosynthesis

Genes assigned to this bin (1):
- CBR_g29486
